Pentose phosphate pathway in Isoptericola variabilis 225

Genome GCF_000215105.1 (Actinomycetota); 7 of 8 orthologous groups present.

- Zwf, Glucose-6-phosphate dehydrogenase (COG0364; EC 1.1.1.49): ISOVA_RS07530 (WP_013838647.1, 513 aa)
  D-glucose 6-phosphate + NADP(+) = 6-phospho-D-glucono-1,5-lactone + NADPH + H(+)
- Pgl, 6-phosphogluconolactonase (COG0363; EC 3.1.1.31): ISOVA_RS05130 (WP_013838196.1, 260 aa), ISOVA_RS07520 (WP_013838645.1, 248 aa)
  6-phospho-D-glucono-1,5-lactone + H2O = 6-phospho-D-gluconate + H(+)
- Gnd, 6-phosphogluconate dehydrogenase (COG0362; EC 1.1.1.44): ISOVA_RS08855 (WP_013838895.1, 482 aa)
  6-phospho-D-gluconate + NADP(+) = D-ribulose 5-phosphate + CO2 + NADPH
- Rpe, Ribulose-5-phosphate 3-epimerase (COG0036; EC 5.1.3.1): ISOVA_RS08010 (WP_013838736.1, 220 aa)
  D-ribulose 5-phosphate = D-xylulose 5-phosphate
- RpiB, Ribose 5-phosphate isomerase B (COG0698; EC 5.3.1.6): ISOVA_RS05400 (WP_013838243.1, 154 aa)
  aldehydo-D-ribose 5-phosphate = D-ribulose 5-phosphate
- TktA, Transketolase (COG0021; EC 2.2.1.1): ISOVA_RS07540 (WP_013838649.1, 708 aa)
  D-sedoheptulose 7-phosphate + D-glyceraldehyde 3-phosphate = aldehydo-D-ribose 5-phosphate + D-xylulose 5-phosphate
- TalB, Transaldolase (COG0176; EC 2.2.1.2): ISOVA_RS07535 (WP_013838648.1, 380 aa)
  D-sedoheptulose 7-phosphate + D-glyceraldehyde 3-phosphate = D-erythrose 4-phosphate + beta-D-fructose 6-phosphate
Not found in this genome: RpiA (COG0120)
